# Phytohormone action > signalling peptides > CRP (cysteine-rich-peptide) category

Organism: Solanum tuberosum
Source: MapMan bin assignment (Mercator4 v7, UniTato)

Phytohormone action > signalling peptides > CRP (cysteine-rich-peptide) category > GASA/GAST-peptide activity (22):
Soltu.DM.03G030180, Soltu.DM.02G023860, Soltu.DM.01G050660, Soltu.DM.11G002380, Soltu.DM.08G003240, Sotub05g010910, Sotub11g028480, Soltu.DM.11G014440, Soltu.DM.12G005210, Soltu.DM.11G009770, Soltu.DM.06G002240, Soltu.DM.02G030450, Soltu.DM.01G046750, Soltu.DM.02G023870, Soltu.DM.06G002250, Soltu.DM.06G025880, Soltu.DM.12G011230, Soltu.DM.04G032980, Soltu.DM.12G011200, Soltu.DM.03G027810, Soltu.DM.05G007620, Soltu.DM.04G011830

Phytohormone action > signalling peptides > CRP (cysteine-rich-peptide) category > STIG1-peptide activity (10):
- PGSC0003DMG400021488
- Soltu.DM.02G020470
- Soltu.DM.03G030530
- Soltu.DM.03G035690
- Soltu.DM.05G020430
- Soltu.DM.06G028570
- Soltu.DM.07G024240
- Sotub02g008400
- Sotub02g024060
- Sotub03g008060

Phytohormone action > signalling peptides > CRP (cysteine-rich-peptide) category > EPF/EPFL-peptide activity (25):
- PGSC0003DMG400020111
- PGSC0003DMG400034420
- Soltu.DM.02G027180
- Soltu.DM.03G016170
- Soltu.DM.03G036580
- Soltu.DM.04G028570
- Soltu.DM.04G031880
- Soltu.DM.04G032330
- Soltu.DM.05G021390
- Soltu.DM.06G002790
- Soltu.DM.06G007170
- Soltu.DM.06G015010
- Soltu.DM.06G025260
- Soltu.DM.07G003650
- Soltu.DM.08G006420
- Soltu.DM.08G012010
- Soltu.DM.09G016430
- Soltu.DM.09G025000
- Soltu.DM.10G003470
- Soltu.DM.11G003610
- Soltu.DM.12G010960
- Soltu.DM.12G028300
- Sotub03g030110
- Sotub04g027430
- Sotub05g017880

Phytohormone action > signalling peptides > CRP (cysteine-rich-peptide) category > RALF/RALFL-peptide activity (44):
- PGSC0003DMG400001194
- PGSC0003DMG400010012
- PGSC0003DMG400013733
- PGSC0003DMG400019902
- PGSC0003DMG400021669
- Soltu.DM.01G022920
- Soltu.DM.01G039230
- Soltu.DM.01G049810
- Soltu.DM.02G001680
- Soltu.DM.02G001690
- Soltu.DM.02G012970
- Soltu.DM.02G028750
- Soltu.DM.02G030700
- Soltu.DM.02G030720
- Soltu.DM.03G004530
- Soltu.DM.03G005610
- Soltu.DM.03G008650
- Soltu.DM.03G029840
- Soltu.DM.05G009310
- Soltu.DM.05G009360
- Soltu.DM.05G009370
- Soltu.DM.05G009410
- Soltu.DM.05G009420
- Soltu.DM.05G009440
- Soltu.DM.05G009460
- Soltu.DM.05G009490
- Soltu.DM.05G025250
- Soltu.DM.05G025420
- Soltu.DM.06G004610
- Soltu.DM.07G024180
- Soltu.DM.07G024780
- Soltu.DM.07G027930
- Soltu.DM.09G011220
- Soltu.DM.09G023260
- Soltu.DM.09G029380
- Soltu.DM.10G002220
- Soltu.DM.10G016300
- Soltu.DM.11G026340
- Soltu.DM.12G002610
- Soltu.DM.12G020890
- Soltu.DM.12G022760
- Soltu.DM.12G029730
- Sotub02g005290
- Sotub10g009110

10 > 11 > 2 > 5 (4):
Sotub11g006110, Soltu.DM.04G027300, Soltu.DM.11G008710, Soltu.DM.11G008620

Identifier: 10.11.2
Parent bin: Phytohormone action > signalling peptides
Child terms with annotated genes: Phytohormone action > signalling peptides > CRP (cysteine-rich-peptide) category > GASA/GAST-peptide activity (22); Phytohormone action > signalling peptides > CRP (cysteine-rich-peptide) category > STIG1-peptide activity (10); Phytohormone action > signalling peptides > CRP (cysteine-rich-peptide) category > EPF/EPFL-peptide activity (25); Phytohormone action > signalling peptides > CRP (cysteine-rich-peptide) category > RALF/RALFL-peptide activity (44); 10 > 11 > 2 > 5 (4)
